Clusters of the STRING functional association network
Organism: Fructilactobacillus fructivorans

Mixed, incl. Cation efflux family, and MFS/sugar transport protein: KRN12135.1, KRN12136.1, KRN12137.1, KRN12140.1, KRN12141.1
Sugar (and other) transporter, and N-acetylmuramoyl-L-alanine amidase activity: KRN13300.1, KRN13302.1, KRN12654.1, KRN12655.1, KRN12476.1
Mixed, incl. Sulfite exporter TauE/SafE, and Bacterial regulatory proteins, tetR family: KRN13184.1, KRN13187.1, KRN13188.1, KRN13189.1, KRN13190.1, KRN13197.1, KRN12663.1, KRN12664.1, KRN12665.1, KRN12667.1, KRN12668.1, KRN12669.1, KRN12670.1, KRN12671.1
Sulfite exporter TauE/SafE, and Phosphonate and phosphinate metabolism: KRN12667.1, KRN12668.1, KRN12669.1, KRN12670.1, KRN12671.1
Bacterial regulatory proteins, tetR family, and Major Facilitator Superfamily: KRN13184.1, KRN13187.1, KRN13188.1, KRN13189.1, KRN13190.1
Mixed, incl. Signal, and Aminopeptidase activity: KRN13633.1, KRN13634.1, KRN13745.1, KRN13746.1, KRN13747.1, KRN12911.1, KRN12958.1, KRN13027.1, KRN13028.1, KRN13029.1, KRN13041.1, KRN13057.1, KRN13104.1, KRN13105.1, KRN12624.1, KRN12625.1, KRN12626.1, KRN12627.1, KRN12656.1, KRN12712.1, KRN12332.1, KRN12333.1, KRN12334.1, KRN12335.1, KRN12336.1, KRN12337.1, KRN12338.1, KRN12339.1, KRN12340.1, KRN12389.1, KRN12059.1, KRN12060.1, KRN12061.1, KRN12062.1, KRN12074.1, KRN12075.1, KRN12076.1, KRN12077.1, KRN12080.1, KRN12081.1, KRN12082.1, KRN12083.1, KRN12084.1, KRN12085.1, KRN12113.1
Mixed, incl. Signal, and Antibiotic metabolic process: KRN13745.1, KRN13746.1, KRN13747.1, KRN13057.1, KRN13104.1, KRN13105.1, KRN12656.1, KRN12332.1, KRN12333.1, KRN12334.1, KRN12335.1, KRN12336.1, KRN12337.1, KRN12338.1, KRN12339.1, KRN12340.1, KRN12389.1, KRN12059.1, KRN12060.1, KRN12061.1, KRN12062.1, KRN12074.1, KRN12075.1, KRN12076.1, KRN12077.1, KRN12080.1, KRN12081.1, KRN12082.1, KRN12083.1, KRN12084.1, KRN12085.1, KRN12113.1
Mixed, incl. Bacterial protein of unknown function (DUF916), and Signal: KRN13745.1, KRN13746.1, KRN13747.1, KRN13057.1, KRN12656.1, KRN12332.1, KRN12333.1, KRN12334.1, KRN12335.1, KRN12336.1, KRN12337.1, KRN12338.1, KRN12339.1, KRN12340.1, KRN12080.1, KRN12081.1, KRN12082.1, KRN12083.1, KRN12084.1
Mixed, incl. Bacterial protein of unknown function (DUF916), and Cell adhesion: KRN13746.1, KRN13747.1, KRN13057.1, KRN12332.1, KRN12333.1, KRN12334.1, KRN12335.1, KRN12336.1, KRN12337.1, KRN12338.1, KRN12339.1, KRN12340.1
Mixed, incl. Bacterial protein of unknown function (DUF916), and Cell adhesion: KRN12332.1, KRN12333.1, KRN12334.1, KRN12335.1, KRN12336.1, KRN12337.1
Mixed, incl. Extracellular matrix structural constituent, and Protein tetramerization: KRN13745.1, KRN12656.1, KRN12080.1, KRN12081.1, KRN12082.1, KRN12083.1, KRN12084.1
ATP synthesis: atpC, atpD, atpG, atpA, atpH, atpF, atpE, atpB
Mixed, incl. Alpha/beta hydrolase fold, and Bacterial regulatory proteins, tetR family: KRN12059.1, KRN12060.1, KRN12061.1, KRN12062.1, KRN12085.1, KRN12113.1
Mixed, incl. Short repeat of unknown function (DUF308), and AAA C-terminal domain: KRN13633.1, KRN13634.1, KRN12911.1, KRN12958.1, KRN13027.1, KRN13028.1, KRN13029.1, KRN13041.1, KRN12624.1, KRN12625.1, KRN12626.1, KRN12627.1, KRN12712.1
Mixed, incl. Short repeat of unknown function (DUF308), and AAA C-terminal domain: KRN12911.1, KRN12958.1, KRN13041.1, KRN12624.1, KRN12625.1, KRN12626.1, KRN12627.1, KRN12712.1
Mixed, incl. MMPL family, and EamA-like transporter family: KRN12872.1, KRN12873.1, KRN12874.1, KRN12875.1, KRN12876.1, KRN12880.1, KRN12881.1, KRN12882.1, KRN12883.1, KRN12884.1, KRN12886.1, KRN12887.1, KRN12888.1, KRN12889.1, KRN12890.1, KRN12892.1, KRN12390.1, KRN12391.1, KRN12392.1, KRN12393.1, KRN12394.1, KRN12426.1, KRN12427.1, KRN12428.1, KRN12429.1, KRN12430.1
Mixed, incl. MMPL family, and EamA-like transporter family: KRN12882.1, KRN12883.1, KRN12884.1, KRN12886.1, KRN12887.1, KRN12888.1, KRN12889.1, KRN12890.1, KRN12892.1, KRN12390.1, KRN12391.1, KRN12392.1, KRN12393.1, KRN12394.1, KRN12426.1, KRN12427.1, KRN12428.1, KRN12429.1, KRN12430.1
Mixed, incl. MMPL family, and Response to antibiotic: KRN12888.1, KRN12889.1, KRN12390.1, KRN12391.1, KRN12392.1, KRN12393.1, KRN12394.1, KRN12426.1, KRN12427.1, KRN12428.1, KRN12429.1, KRN12430.1
MMPL family, and Zinc-ribbon domain: KRN12888.1, KRN12889.1, KRN12390.1, KRN12391.1, KRN12428.1, KRN12429.1, KRN12430.1
EamA-like transporter family, and Transcriptional regulatory protein, C terminal: KRN12882.1, KRN12883.1, KRN12884.1, KRN12886.1, KRN12887.1
Unsaturated fatty acid metabolic process, and Transmembrane: KRN12872.1, KRN12873.1, KRN12874.1, KRN12875.1, KRN12876.1
Mixed, incl. Biosynthesis of ansamycins, and Protein-containing complex organization: KRN12914.1, KRN12915.1, KRN12953.1, KRN12954.1, KRN12955.1, KRN12956.1, KRN12957.1, KRN12959.1, KRN12960.1, KRN12991.1, KRN12992.1, KRN12996.1, KRN12997.1, KRN12998.1, KRN12702.1
Biosynthesis of ansamycins, and Protein tetramerization: KRN12953.1, KRN12954.1, KRN12955.1, KRN12956.1, KRN12957.1, KRN12959.1, KRN12960.1, KRN12997.1, KRN12998.1, KRN12702.1
Biosynthesis of ansamycins: KRN12955.1, KRN12956.1, KRN12957.1, KRN12997.1, KRN12998.1
Mostly uncharacterized, incl. Exonuclease activity, and Terminase small subunit: KRN13325.1, KRN13326.1, KRN13327.1, KRN13328.1, KRN13330.1, KRN13331.1, KRN13332.1, KRN13333.1, KRN13334.1, KRN13335.1, KRN13424.1, KRN13425.1, KRN13426.1, KRN13427.1, KRN13428.1, KRN13429.1, KRN13430.1, KRN13433.1, KRN13434.1, KRN13435.1, KRN13436.1, KRN13437.1, KRN13438.1, KRN13439.1, KRN13440.1, KRN13441.1, KRN13442.1, KRN13443.1, KRN13444.1, KRN13445.1, KRN13446.1, KRN13447.1, KRN13448.1, KRN13449.1, KRN13450.1, KRN13451.1, KRN13452.1, KRN13453.1, KRN13454.1, KRN13455.1, KRN13456.1, KRN13457.1, KRN13459.1, KRN13461.1
Mostly uncharacterized, incl. Terminase small subunit , and PDDEXK-like domain of unknown function (DUF3799): KRN13325.1, KRN13326.1, KRN13327.1, KRN13328.1, KRN13330.1, KRN13331.1, KRN13332.1, KRN13333.1, KRN13334.1, KRN13335.1, KRN13424.1, KRN13425.1, KRN13426.1, KRN13427.1, KRN13428.1, KRN13429.1, KRN13430.1, KRN13433.1, KRN13434.1, KRN13435.1, KRN13452.1, KRN13453.1, KRN13454.1, KRN13455.1, KRN13456.1, KRN13457.1, KRN13459.1, KRN13461.1
Mostly uncharacterized, incl. Terminase small subunit , and PDDEXK-like domain of unknown function (DUF3799): KRN13325.1, KRN13326.1, KRN13327.1, KRN13328.1, KRN13330.1, KRN13331.1, KRN13332.1, KRN13333.1, KRN13334.1, KRN13335.1, KRN13433.1, KRN13434.1, KRN13435.1, KRN13452.1, KRN13453.1, KRN13454.1, KRN13455.1, KRN13456.1, KRN13457.1, KRN13459.1, KRN13461.1
Mixed, incl. Terminase small subunit , and PDDEXK-like domain of unknown function (DUF3799): KRN13433.1, KRN13434.1, KRN13435.1, KRN13452.1, KRN13453.1, KRN13454.1, KRN13455.1, KRN13456.1, KRN13457.1, KRN13459.1, KRN13461.1
Mixed, incl. Terminase small subunit , and Extracellular region: KRN13453.1, KRN13454.1, KRN13455.1, KRN13456.1, KRN13457.1
Mixed, incl. Exodeoxyribonuclease VII complex, and Putative DNA-binding domain superfamily: KRN13325.1, KRN13326.1, KRN13327.1, KRN13328.1, KRN13330.1, KRN13331.1, KRN13332.1, KRN13333.1, KRN13334.1, KRN13335.1
Mixed, incl. SOS response: KRN13330.1, KRN13331.1, KRN13332.1, KRN13333.1, KRN13334.1
Mixed, incl. Helix-turn-helix XRE-family like proteins, and Short C-terminal domain: KRN13425.1, KRN13426.1, KRN13427.1, KRN13428.1, KRN13429.1, KRN13430.1
Mostly uncharacterized, incl. DNA strand elongation, and Protein of unknown function (DUF2829): KRN13436.1, KRN13437.1, KRN13438.1, KRN13439.1, KRN13440.1, KRN13441.1, KRN13442.1, KRN13443.1, KRN13444.1, KRN13445.1, KRN13446.1, KRN13447.1, KRN13448.1, KRN13449.1, KRN13450.1, KRN13451.1
Ribosomal small subunit biogenesis, and tRNA pseudouridine synthesis: truB, rbfA, infB, KRN13645.1, rimP
Mixed, incl. DNA strand elongation, and Coiled coil: KRN13437.1, KRN13438.1, KRN13439.1, KRN13440.1, KRN13441.1, KRN13442.1
Mostly uncharacterized, incl. Protein of unknown function (DUF2829): KRN13446.1, KRN13447.1, KRN13448.1, KRN13449.1, KRN13450.1, KRN13451.1
Mostly uncharacterized, incl. DNA integration, and Hydrolase activity, hydrolyzing O-glycosyl compounds: KRN13315.1, KRN13316.1, KRN13317.1, KRN13318.1, KRN13319.1, KRN13320.1, KRN13336.1, KRN13337.1, KRN13338.1, KRN13339.1, KRN13340.1, KRN13341.1, KRN13342.1, KRN13343.1, KRN13344.1, KRN13345.1, KRN13346.1, KRN13347.1, KRN13348.1, KRN13350.1, KRN13351.1, KRN13352.1, KRN13353.1, KRN13354.1, KRN13355.1, KRN13356.1, KRN13357.1, KRN13358.1, KRN13359.1, KRN13360.1, KRN13468.1, KRN12931.1, KRN13212.1, KRN13213.1
Mostly uncharacterized, incl. Hydrolase activity, hydrolyzing O-glycosyl compounds, and DNA integration: KRN13336.1, KRN13337.1, KRN13338.1, KRN13339.1, KRN13340.1, KRN13341.1, KRN13342.1, KRN13343.1, KRN13344.1, KRN13345.1, KRN13346.1, KRN13347.1, KRN13348.1, KRN13350.1, KRN13351.1, KRN13352.1, KRN13353.1, KRN13354.1, KRN13355.1, KRN13356.1, KRN13357.1, KRN13358.1, KRN13359.1, KRN13360.1, KRN13468.1
Mixed, incl. DNA integration, and Clp protease: KRN13336.1, KRN13337.1, KRN13338.1, KRN13339.1, KRN13340.1, KRN13341.1, KRN13342.1, KRN13343.1, KRN13344.1, KRN13345.1, KRN13346.1, KRN13347.1, KRN13348.1, KRN13350.1, KRN13468.1
Mixed, incl. DNA integration, and Clp protease: KRN13336.1, KRN13337.1, KRN13338.1, KRN13339.1, KRN13340.1, KRN13341.1, KRN13342.1, KRN13347.1
